Lysine biosynthesis - Xanthomonas sacchari
KEGG pathway xsa00300
Organism: Xanthomonas sacchari (Prokaryotes > Bacteria > other Gammaproteobacteria > Xanthomonas)
The steps and any description are KEGG's general ones. This genome's genes are matched to them by orthology.
Class: Metabolism > Amino acid metabolism

Lysine biosynthesis, succinyl-DAP pathway, aspartate => lysine (module M00016, partly present)
Step 1: L-Aspartate => 4-Phospho-L-aspartate. ATP + L-Aspartate <=> ADP + 4-Phospho-L-aspartate (R00480, EC 2.7.2.4). Catalysed by bifunctional aspartokinase / homoserine dehydrogenase 1: SB85_01180; bifunctional diaminopimelate decarboxylase / aspartate kinase: SB85_19230.
Step 2: 4-Phospho-L-aspartate => L-Aspartate 4-semialdehyde. L-Aspartate 4-semialdehyde + Orthophosphate + NADP+ <=> 4-Phospho-L-aspartate + NADPH + H+ (R02291, EC 1.2.1.11). Catalysed by aspartate-semialdehyde dehydrogenase: SB85_05785.
Step 3: L-Aspartate 4-semialdehyde => (2S,4S)-4-Hydroxy-2,3,4,5-tetrahydrodipicolinate. L-Aspartate 4-semialdehyde + Pyruvate <=> (2S,4S)-4-Hydroxy-2,3,4,5-tetrahydrodipicolinate + H2O (R10147, EC 4.3.3.7). Catalysed by 4-hydroxy-tetrahydrodipicolinate synthase: SB85_00975.
Step 4: (2S,4S)-4-Hydroxy-2,3,4,5-tetrahydrodipicolinate => 2,3,4,5-Tetrahydrodipicolinate. Reaction R04198 or R04199. No gene is listed for this step.
Step 5: 2,3,4,5-Tetrahydrodipicolinate => N-Succinyl-2-L-amino-6-oxoheptanedioate. Succinyl-CoA + 2,3,4,5-Tetrahydrodipicolinate + H2O <=> CoA + N-Succinyl-2-L-amino-6-oxoheptanedioate (R04365, EC 2.3.1.117). Catalysed by 2,3,4,5-tetrahydropyridine-2,6-dicarboxylate N-succinyltransferase: SB85_05080.
Step 6: N-Succinyl-2-L-amino-6-oxoheptanedioate <=> N-Succinyl-LL-2,6-diaminoheptanedioate. N-Succinyl-LL-2,6-diaminoheptanedioate + 2-Oxoglutarate <=> N-Succinyl-2-L-amino-6-oxoheptanedioate + L-Glutamate (R04475, EC 2.6.1.17). Catalysed by acetylornithine/N-succinyldiaminopimelate aminotransferase: SB85_17475.
Step 7: N-Succinyl-LL-2,6-diaminoheptanedioate => LL-2,6-Diaminoheptanedioate. Reaction R02734. No gene is listed for this step.
Step 8: LL-2,6-Diaminoheptanedioate <=> meso-2,6-Diaminoheptanedioate (R02735, EC 5.1.1.7). Catalysed by diaminopimelate epimerase: SB85_16515.
Step 9: meso-2,6-Diaminoheptanedioate => L-Lysine. meso-2,6-Diaminoheptanedioate <=> L-Lysine + CO2 (R00451, EC 4.1.1.20). Catalysed by diaminopimelate decarboxylase: SB85_00145; bifunctional diaminopimelate decarboxylase / aspartate kinase: SB85_19230.

Further reactions
2-Oxoadipate <=> L-2-Aminoadipate. L-2-Aminoadipate + 2-Oxoglutarate <=> 2-Oxoadipate + L-Glutamate (R01939, EC 2.6.1.39). Catalysed by 2-aminoadipate transaminase: SB85_01385.
meso-2,6-Diaminoheptanedioate => UDP-N-acetylmuramoyl-L-alanyl-gamma-D-glutamyl-meso-2,6-diaminopimelate. ATP + UDP-N-acetylmuramoyl-L-alanyl-D-glutamate + meso-2,6-Diaminoheptanedioate <=> ADP + Orthophosphate + UDP-N-acetylmuramoyl-L-alanyl-gamma-D-glutamyl-meso-2,6-diaminopimelate (R02788, EC 6.3.2.13). Catalysed by UDP-N-acetylmuramoyl-L-alanyl-D-glutamate--2,6-diaminopimelate ligase: SB85_09065.
UDP-N-acetylmuramoyl-L-alanyl-gamma-D-glutamyl-meso-2,6-diaminopimelate => UDP-N-acetylmuramoyl-L-alanyl-D-glutamyl-6-carboxy-L-lysyl-D-alanyl-D-alanine. ATP + UDP-N-acetylmuramoyl-L-alanyl-gamma-D-glutamyl-meso-2,6-diaminopimelate + D-Alanyl-D-alanine <=> ADP + Orthophosphate + UDP-N-acetylmuramoyl-L-alanyl-D-glutamyl-6-carboxy-L-lysyl-D-alanyl-D-alanine (R04617, EC 6.3.2.10). Catalysed by UDP-N-acetylmuramoyl-tripeptide--D-alanyl-D-alanine ligase: SB85_09060.
L-Homoserine <=> L-Aspartate 4-semialdehyde. L-Homoserine + NAD+ <=> L-Aspartate 4-semialdehyde + NADH + H+ (R01773, EC 1.1.1.3). Catalysed by homoserine dehydrogenase: SB85_00895; bifunctional aspartokinase / homoserine dehydrogenase 1: SB85_01180.
L-Homoserine <=> L-Aspartate 4-semialdehyde. L-Homoserine + NADP+ <=> L-Aspartate 4-semialdehyde + NADPH + H+ (R01775, EC 1.1.1.3). Catalysed by homoserine dehydrogenase: SB85_00895; bifunctional aspartokinase / homoserine dehydrogenase 1: SB85_01180.

Compounds on the reference map, across all species
Acetyl-CoA; 2-Oxoglutarate; L-Lysine; L-Aspartate; L-Homoserine; 2-Oxoadipate; L-Aspartate 4-semialdehyde; N6-(L-1,3-Dicarboxypropyl)-L-lysine; LL-2,6-Diaminoheptanedioate; meso-2,6-Diaminoheptanedioate; L-2-Aminoadipate; (R)-2-Hydroxybutane-1,2,4-tricarboxylate; 4-Phospho-L-aspartate; L-2-Amino-6-oxoheptanedioate; 2,3,4,5-Tetrahydrodipicolinate; (Z)-But-1-ene-1,2,4-tricarboxylate; L-2-Aminoadipate 6-semialdehyde; N6-Acetyl-LL-2,6-diaminoheptanedioate; N-Succinyl-LL-2,6-diaminoheptanedioate; N-Succinyl-2-L-amino-6-oxoheptanedioate; UDP-N-acetylmuramoyl-L-alanyl-gamma-D-glutamyl-meso-2,6-diaminopimelate; UDP-N-acetylmuramoyl-L-alanyl-D-glutamyl-6-carboxy-L-lysyl-D-alanyl-D-alanine; alpha-Aminoadipoyl-S-acyl enzyme; N-Acetyl-L-2-amino-6-oxopimelate; L-2-Aminoadipate adenylate; Homoisocitrate; L-Pyrrolysine; LysW-gamma-L-alpha-aminoadipate; LysW-gamma-L-alpha-aminoadipyl 6-phosphate; LysW-gamma-L-alpha-aminoadipate 6-semialdehyde; LysW-gamma-L-lysine; (2S,4S)-4-Hydroxy-2,3,4,5-tetrahydrodipicolinate; (2R,3R)-3-Methylornithine; (2R,3R)-3-Methylornithinyl-N6-lysine; (2R,3R)-3-Methylglutamyl-5-semialdehyde-N6-lysine

Related pathways
Glycolysis / Gluconeogenesis; Citrate cycle (TCA cycle); Alanine, aspartate and glutamate metabolism; Glycine, serine and threonine metabolism; Lysine degradation; Peptidoglycan biosynthesis; Pyruvate metabolism
